Exopolysaccharide biosynthesis - Lachnoclostridium sp. YL32
KEGG pathway lacy00543
Organism: Lachnoclostridium sp. YL32 (Prokaryotes > Bacteria > Clostridia > Lachnoclostridium)
The steps and any description are KEGG's general ones. This genome's genes are matched to them by orthology.
Class: Metabolism > Glycan biosynthesis and metabolism

Extracellular polysaccharides or exopolysaccharides (EPS) are diverse macromolecules synthesized by microorganisms and secreted into the surrounding environment. Major parts of biofilms for bacterial communities are formed by exopolysaccharides, such as colonic acid, alginate, Psl polysaccharide, poly-N-acetyl-glucosamine and vibrio polysaccharide. Other examples of EPSs include amylovoran and stewartan in plant-pathogenic bacteria, as well as industrially used xanthan.

Genes:
  A4V08_01865: membrane-bound O-acyltransferase family protein [K19294]
  A4V08_08730: membrane-bound O-acyltransferase family protein [K19294]
  A4V08_11155: membrane-bound O-acyltransferase family protein [K19294]
  A4V08_19815: membrane-bound O-acyltransferase family protein [K19294]
  A4V08_13550: serine O-acetyltransferase [K00640; EC 2.3.1.30]
